Corynebacterium-Pseudopelargi (paromita98/RECONSTRUCTION-OF-GENOME-SCALE-METABOLIC-MODEL): UMP biosynthesis II
Organism: Corynebacterium pseudopelargi
8 reactions and 6 genes.

1. hydrogen-carbonate:L-glutamine amido-ligase (ADP-forming, carbamate-phosphorylating) (rxn00414_c0), EC 6.3.5.5, 2.7.2.9
   H2O + 2 ATP + L-Glutamine + H2CO3 -> Phosphate + 2 H+ + 2 ADP + L-Glutamate + Carbamoylphosphate  (cytosol)
   Genes: NZ_CP033898_1_1112052_1113173 and NZ_CP033898_1_1113228_1116551

2. Carbamoyl-phosphate:L-aspartate carbamoyltransferase (rxn01018_c0), EC 2.1.3.2
   Carbamoylphosphate + L-Aspartate <-> Phosphate + H+ + N-Carbamoyl-L-aspartate  (cytosol)

3. (S)-Dihydroorotate amidohydrolase (rxn01465_c0), EC 3.5.2.3
   H2O + S-Dihydroorotate <-> H+ + N-Carbamoyl-L-aspartate  (cytosol)
   Genes: NZ_CP033898_1_1110706_1111944

4. rxn07456 (rxn07456_c0), EC 6.3.5.5, 2.7.2.9
   NH3 + 2 ATP + H2CO3 -> Phosphate + 2 H+ + 2 ADP + Carbamoylphosphate  (cytosol)
   Genes: NZ_CP033898_1_1112052_1113173 and NZ_CP033898_1_1113228_1116551

5. (S)-dihydroorotate:quinone oxidoreductase (rxn08335_c0), EC 1.3.5.2
   S-Dihydroorotate + Ubiquinone-8 -> Orotate + Ubiquinol-8  (cytosol)
   Genes: NZ_CP033898_1_1190085_1189033

6. Orotidine-5'-phosphate:diphosphate phospho-alpha-D-ribosyl-transferase (rxn01362_c0), EC 2.4.2.10
   PRPP + Orotate -> PPi + H+ + Orotidylic acid  (cytosol)
   Genes: NZ_CP033898_1_264277_264774

7. orotidine-5'-phosphate carboxy-lyase (UMP-forming) (rxn00710_c0), EC 4.1.1.23
   H+ + Orotidylic acid -> CO2 + UMP  (cytosol)
   Genes: NZ_CP033898_1_1116674_1117519

8. 5-fluorouridine monophosphate:diphosphate phospho-alpha-D-ribosyl-transferase (rxn11759_c0), EC 2.4.2.10
   PRPP + 5-FU -> PPi + 5-Fluorouridine monophosphate  (cytosol)
   Genes: NZ_CP033898_1_264277_264774